L-glutamate biosynthesis via GLT pathway in Atta cephalotes

Class: Amino-acid biosynthesis. Proteins placed by automatic annotation (unreviewed entries).

Sub-pathway: L-glutamate from 2-oxoglutarate and L-glutamine (NAD(+) route)
Step 1 of 1: glutamate synthase (NADH) (EC 1.4.1.14). Genes: 105627138 (A0A158P206)
  2 L-glutamate + NAD(+) = L-glutamine + 2-oxoglutarate + NADH + H(+) [RHEA:13753]
